Organism: Gracilibacillus ureilyticus. Proteins placed by automatic annotation (unreviewed entries).

Sub-pathway: D-xylulose 5-phosphate from L-arabinose (bacterial route)
Step 1 of 3: L-arabinose isomerase (EC 5.3.1.4). Genes: araA (SAMN04487944_102212, A0A1H9MXM4)
  beta-L-arabinopyranose = L-ribulose [RHEA:14821]

Pathway: L-arabinose degradation via L-ribulose (carbohydrate degradation) in Gracilibacillus ureilyticus.
